Organism: Colletotrichum tanaceti. Proteins placed by automatic annotation (unreviewed entries).

Member: tetrahydrofolate synthase (EC 6.3.2.17). Genes: met-6 (CTA1_5873, A0A4U6XFY6), met-6 (CTA1_5891, A0A4V6Y9H0)
  (6S)-5,6,7,8-tetrahydrofolyl-(gamma-L-Glu)(n) + L-glutamate + ATP = (6S)-5,6,7,8-tetrahydrofolyl-(gamma-L-Glu)(n+1) + ADP + phosphate + H(+) [RHEA:10580]
Other members. Genes: fol3 (CTA1_6818, A0A4U6XB24)

Pathway: tetrahydrofolylpolyglutamate biosynthesis (cofactor biosynthesis) in Colletotrichum tanaceti.
